Organism: Quercus lobata
Source: ValleyoakCyc enzyme list, placed on PMN pathways by enzyme name (computationally predicted pathway/genome database)

Reaction steps:
1. castasterone + 3'-phosphoadenylyl-sulfate => a castasterone-sulfate + adenosine 3',5'-bisphosphate (EC 2.8.2)
   no enzyme is linked to this step in the database
2. brassinolide + 3'-phosphoadenylyl-sulfate => a brassinolide sulfate + adenosine 3',5'-bisphosphate (EC 2.8.2)
   no enzyme is linked to this step in the database
3. brassinolide + UDP-α-D-glucose => brassinolide-23-O-glucoside + UDP + H+ (EC 2.4.1)
   no enzyme is linked to this step in the database
4. castasterone + UDP-α-D-glucose => castasterone-23-O-glucoside + UDP + H+ (EC 2.4.1)
   no enzyme is linked to this step in the database
5. brassinolide + dioxygen + a reduced two electron carrier => 26-hydroxybrassinolide + H2O + an oxidized electron carrier
   enzyme: brassinolide C-26 hydroxylase, encoded by QL09P013863, QL02P007802, QL02P007809, QL02P007816, QL02P007820, QL02P007830, QL02P007837, QL02P007858, QL02P087402, QL12P035094, QL12P035108
6. castasterone + dioxygen + a reduced two electron carrier => 26-hydroxycastasterone + H2O + an oxidized electron carrier (EC 1.14.14)
   enzyme: castasterone C-26 hydroxylase, encoded by QL09P013863, QL02P007802, QL02P007809, QL02P007816, QL02P007820, QL02P007830, QL02P007837, QL02P007858, QL02P087402, QL12P035094, QL12P035108

Genes (11): QL09P013863, QL02P007802, QL02P007809, QL02P007816, QL02P007820, QL02P007830, QL02P007837, QL02P007858, BAS1, QL12P035094, QL12P035108

This is the pathway brassinosteroids inactivation

Identifier: PWY-6546
Pathway class: Metabolite Inactivation; Metabolic Clusters; Plant Hormone Degradation
Linked pathways: brassinolide -> brassinosteroid biosynthesis II -> brassinosteroid biosynthesis I; castasterone -> brassinosteroid biosynthesis II -> brassinosteroid biosynthesis I
Evidence in the reference record: experimental
References: PMID 14605216, 16214889

Summary (from the reference record of this pathway):
Brassinosteroids (BR) are growth-promoting plant hormones. Brassinolide is the most active BR, whereas 26-hydroxybrassinolide is an inactive hormone [PMID 14605216]. Two CYP450s have been identified in Arabidopsis to inactivate BR, however via different biochemical mechanisms. CYP734A1 (previously called CYP72B1) was shown, biochemically and genetically, to be a C-26 hydroxylase that inactivates BR by converting brassinolide and castasteron to 26-hydroxybrassinolide and 26-hydroxycastasterone, respectively [PMID 14605216]. CYP72C1 is a homolog of CYP734A1. Although metabolite analysis of CYP72C1 over-expression mutant indicated that brassinolide, castasterone, 6-deoxocastasterone, 3-dehydro-6-deoxoteasterone, 6-deoxotyphasterol and typhasterol are all potential substrates of CYP72C1, no corresponding C-26 hydroxylation products was found [PMID 15773851]. The mode of action for CYP72C1 is unclear. In addition to 26-hydroxylation, BR may be inactivated by 23-O-glucosulation. Over-expression of the Arabidopsis UDP-glucosyltransferase UGT73C5 in Arabidopsis plants led to BR-deficient phenotypes. Feeding the UGT73C5-overexpressing plants with castasterone (CS) and brassinolide (BL) caused a two orders of magnitude increase of 23-O-glucosides of CS and BL. The results suggested a role of glucosylation by UGT73C5 in BR homeostasis [PMID 16214889]. A brassinosteroid sulfotransferase activity was also found in Arabidopsis which indicating another possible route of BR-inactivation [PMID 17039368].
